Vesicle trafficking > multi-pathway trafficking regulation > target membrane fusion > regulation
Beta vulgaris subsp. vulgaris, MapMan bin assignment (MapMan store resource 534)

Identifier: 22.5.3.2
Parent bin: Vesicle trafficking > multi-pathway trafficking regulation > target membrane fusion
Child terms with annotated genes: Vesicle trafficking > multi-pathway trafficking regulation > target membrane fusion > regulation > regulatory protein (VPS45) (1); Vesicle trafficking > multi-pathway trafficking regulation > target membrane fusion > regulation > tethering factor (TNO1) (2); Vesicle trafficking > multi-pathway trafficking regulation > target membrane fusion > regulation > regulatory protein (TMS) (3); Vesicle trafficking > multi-pathway trafficking regulation > target membrane fusion > regulation > regulatory ATPase (NSF/SEC18) (1); Vesicle trafficking > multi-pathway trafficking regulation > target membrane fusion > regulation > regulatory protein (alpha-SNAP/SEC17) (3)

Vesicle trafficking > multi-pathway trafficking regulation > target membrane fusion > regulation > regulatory protein (VPS45) (1):
bv_005240_zzjk

Vesicle trafficking > multi-pathway trafficking regulation > target membrane fusion > regulation > tethering factor (TNO1) (2):
- bv6_133920_sqku
- bv6_147610_hxmy

Vesicle trafficking > multi-pathway trafficking regulation > target membrane fusion > regulation > regulatory protein (TMS) (3):
- bv2_023630_jyxp
- bv5_102820_sdnn
- bv6_154190_txia

Vesicle trafficking > multi-pathway trafficking regulation > target membrane fusion > regulation > regulatory ATPase (NSF/SEC18) (1):
- bv4_096810_gsnr

Vesicle trafficking > multi-pathway trafficking regulation > target membrane fusion > regulation > regulatory protein (alpha-SNAP/SEC17) (3):
bv7_157800_pmdo, bv2_029650_uzic, bv_035680_jxne
